One subsystem of EMBL GEMs Streptococcus caballi DSM 19004, a genome-scale metabolic model of Streptococcus caballi DSM 19004: 3 reactions and 4 genes.
The model file names no subsystems; reactions are grouped by the subsystem or pathway that their identifiers have in BiGG, VMH, KEGG or MetaCyc, so a group may be only a fragment of its pathway.

1. Calcium transport via ABC system, EC 3.6.3.8
   ATP [cytosol] + H2O [cytosol] + Calcium [extracellular space] -> ADP [cytosol] + Calcium [cytosol] + H+ [cytosol] + Phosphate [cytosol]
   Genes: WP_018365163.1

2. Succinate dehyrdogenase
   FADH2 + Ubiquinone-8 -> FAD + Ubiquinol-8  (cytosol)

3. Thioredoxin reductase (NADPH), EC 1.8.1.9
   H+ + NADPH + Oxidized thioredoxin -> NADP+ + Reduced thioredoxin  (cytosol)
   Genes: WP_018363480.1 or WP_018364097.1 or WP_018365461.1

Subsystem: Oxidative Phosphorylation